Organism: Cenchrus purpureus
Source: MapMan bin assignment (PLAZA 5.0)

Catalytic component DPMS1 (2):
GWHGAORA050411, GWHGAORA044819

Membrane-anchor component DPMS2 (1):
GWHGAORA016394

Membrane-anchor component DPMS3 (2):
GWHGAORA019814, GWHGAORA050751

MapMan bin: Protein modification > glycosylation > N-linked glycosylation > DPMS dolichol-phosphate-mannose synthase complex
Identifier: 18.1.1.2
Parent bin: Protein modification > glycosylation > N-linked glycosylation
Child terms with annotated genes: Protein modification > glycosylation > N-linked glycosylation > DPMS dolichol-phosphate-mannose synthase complex > catalytic component DPMS1 (2); Protein modification > glycosylation > N-linked glycosylation > DPMS dolichol-phosphate-mannose synthase complex > membrane-anchor component DPMS2 (1); Protein modification > glycosylation > N-linked glycosylation > DPMS dolichol-phosphate-mannose synthase complex > membrane-anchor component DPMS3 (2)
